Pathway: Phenylalanine metabolism - Granulicatella adiacens
KEGG pathway gad00360
Organism: Granulicatella adiacens (Prokaryotes > Bacteria > Bacilli > Granulicatella)
Derived from the reference map by orthology, which does not show that the pathway is active here.
Only part of this genome's gene assignments is listed here.
Class: Metabolism > Amino acid metabolism

[Reactions]
  2-Phenylacetamide => Phenylacetic acid. 2-Phenylacetamide + H2O <=> Phenylacetic acid + Ammonia (R02540, EC 3.5.1.4). Catalysed by amidase: K8O88_06035, K8O88_07265.
